Pathway: Thiamine metabolism - Candidatus Liberibacter solanacearum
KEGG pathway lso00730
Organism: Candidatus Liberibacter solanacearum (Prokaryotes > Bacteria > Alphaproteobacteria > Liberibacter)
Genes are placed on KEGG's reference pathway by orthology. The organism may not use every step.
Class: Metabolism > Metabolism of cofactors and vitamins

Reactions:
  Thiamine => Thiamin diphosphate. ATP + Thiamine <=> AMP + Thiamin diphosphate (R00619, EC 2.7.6.2). Catalysed by thiamine pyrophosphokinase: CKC_04190.
  Thiamin diphosphate => Thiamin triphosphate. Thiamin diphosphate + ADP <=> Thiamin triphosphate + AMP (R11319, EC 2.7.4.3). Catalysed by adenylate kinase: CKC_05260.
  [Enzyme]-cysteine + L-Cysteine => [Enzyme]-S-sulfanylcysteine. [Enzyme]-cysteine + L-Cysteine <=> [Enzyme]-S-sulfanylcysteine + L-Alanine (R07460, EC 2.8.1.7). Catalysed by cysteine desulfurase: CKC_03410.
